# Cationic antimicrobial peptide (CAMP) resistance - Enterococcus casseliflavus
KEGG pathway ecas01503
Organism: Enterococcus casseliflavus (Prokaryotes > Bacteria > Bacilli > Enterococcus)
The steps and any description are KEGG's general ones. This genome's genes are matched to them by orthology.
Class: Human Diseases > Drug resistance: antimicrobial

Genes
ECBG_00733: hypothetical protein [K01448; EC 3.5.1.28]
ECBG_00289: serine protease do-like htrA [K04771; EC 3.4.21.107]
ECBG_01053: cyclophilin type peptidyl-prolyl cis-trans isomerase [K03767; EC 5.2.1.8]
ECBG_00570: hypothetical protein [K14205; EC 2.3.2.3]
